A KEGG organism pathway
Organism: Lentilactobacillus hilgardii (Prokaryotes > Bacteria > Bacilli > Lentilactobacillus)
Derived from the reference map by orthology, which does not show that the pathway is active here.

## Reactions
  L-Selenocysteine => L-Alanine + Hydrogen selenide. L-Selenocysteine + Reduced acceptor <=> Hydrogen selenide + L-Alanine + Acceptor (R03599, EC 4.4.1.16). Catalysed by cysteine desulfurase / selenocysteine lyase: sufS (G8J22_00432).
  L-Selenocysteine => L-Selenocystathionine. O-Phosphorylhomoserine + L-Selenocysteine <=> L-Selenocystathionine + Orthophosphate (R04944, EC 2.5.1.48). Catalysed by cystathionine gamma-synthase: metI (G8J22_00893).
  L-Selenocystathionine => Selenohomocysteine. L-Selenocystathionine + H2O <=> Selenohomocysteine + Ammonia + Pyruvate (R04941, EC 4.4.1.13). Catalysed by cysteine-S-conjugate beta-lyase: metC_1 (G8J22_00103), metB (G8J22_00306), metC_2 (G8J22_02548); cysteine-S-conjugate beta-lyase: patB (G8J22_02667).
  Selenohomocysteine => L-Selenomethionine. Selenohomocysteine + 5-Methyltetrahydropteroyltri-L-glutamate <=> L-Selenomethionine + Tetrahydropteroyltri-L-glutamate (R09365, EC 2.1.1.14). Catalysed by 5-methyltetrahydropteroyltriglutamate--homocysteine methyltransferase: metE_1 (G8J22_00291).
  L-Selenomethionine => Selenomethionyl-tRNA(Met). ATP + L-Selenomethionine + tRNA(Met) <=> AMP + Diphosphate + Selenomethionyl-tRNA(Met) (R04773, EC 6.1.1.10). Catalysed by methionyl-tRNA synthetase: metG (G8J22_01893).
  L-Selenocysteine => L-Selenocystathionine. O-Succinyl-L-homoserine + L-Selenocysteine <=> L-Selenocystathionine + Succinate (R04946, EC 2.5.1.48). Catalysed by cystathionine gamma-synthase: metI.
  Selenite => Hydrogen selenide. Hydrogen selenide + 3 NADP+ + 3 H2O <=> Selenite + 3 NADPH + 5 H+ (R03596, EC 1.8.1.9). Catalysed by thioredoxin reductase (NADPH): trxB (G8J22_01737).
  Methylselenic acid => Methaneselenol. 2 NADPH + 2 H+ + Methylselenic acid <=> 2 NADP+ + 2 H2O + Methaneselenol (R09372, EC 1.8.1.9). Catalysed by thioredoxin reductase (NADPH): trxB.

Name of this pathway: Selenocompound metabolism - Lentilactobacillus hilgardii
KEGG pathway lhil00450
Class: Metabolism > Metabolism of other amino acids
